S-adenosyl-L-methionine cycle

Organism: Brassica oleracea
Source: Plant Reactome R-BOL-1119501; GO: L-methionine cycle (GO:0033353)

Inferred computationally, by protein orthology, from the curated rice pathway; names of forms and residue numbers follow that pathway's proteins.

Parent pathway: Amino acid metabolism

Steps in order:

Step 1. Adenosylhomocysteinase
AdoHcy + H2O => LHCYS + Ade-Rib
Compartment: cytosol
Enzyme or catalyst: Homologues of adenosylhomocysteinase (LOC_OS11G26850.1), adenosylhomocysteinase activity (EC 3.13.2.1)
Where:
  AdoHcy = S-adenosyl-L-homocysteine zwitterion
  LHCYS = L-homocysteine
  Ade-Rib = adenosine
  Homologues of adenosylhomocysteinase (LOC_OS11G26850.1) = any of Bo2g030220, LOC106342172, LOC106313440, LOC106306503, LOC106311804, LOC106335699, LOC106323462
Next: step 2

Step 2. 5-methyltetrahydropteroyltriglutamate--homocysteine S-methyltransferase
LHCYS + 5-methyltetrahydropteroyltri-L-glutamate => L-Met + tetrahydropteroyltri-L-glutamate
Compartment: cytosol
Enzyme or catalyst: Homologues of 5-methyltetrahydropteroyltriglutamate--homocysteine methyltransferase (LOC_OS12G42876.1), 5-methyltetrahydropteroyltriglutamate-homocysteine S-methyltransferase activity (EC 2.1.1.14)
Where:
  5-methyltetrahydropteroyltri-L-glutamate = 5-methyltetrahydropteroyltri-L-glutamic acid
  L-Met = L-methionine zwitterion
  tetrahydropteroyltri-L-glutamate = tetrahydropteroyltri-L-glutamic acid
  Homologues of 5-methyltetrahydropteroyltriglutamate--homocysteine methyltransferase (LOC_OS12G42876.1) = any of LOC106335591, LOC106336043, LOC106326014, LOC106313700, LOC106343979, LOC106332023, Bo9g159630
Follows, from another pathway: cystathionine beta-lyase (in Methionine biosynthesis II)
Next: step 3

Step 3. Methionine adenosyltransferase
L-Met + ATP + H2O => AdoMet + Pi + PPi
Compartment: cytosol
Enzyme or catalyst: S-adenosylmethionine synthetases, methionine adenosyltransferase activity (EC 2.5.1.6)
Where:
  AdoMet = S-adenosyl-L-methionine zwitterion
  S-adenosylmethionine synthetases = any of Homologues of S-adenosylmethionine synthetase (LOC_OS05G04510.1), LOC106342828
  Homologues of S-adenosylmethionine synthetase (LOC_OS05G04510.1) = any of LOC106318288, LOC106335490
Leads on, in another pathway, to: 1-aminocyclopropane-1-carboxylate synthase (in Methionine salvage pathway)

Participating genes (17): Bo2g030220, Bo9g159630, LOC106306503, LOC106311804, LOC106313440, LOC106313700, LOC106318288, LOC106323462, LOC106326014, LOC106332023, LOC106335490, LOC106335591, LOC106335699, LOC106336043, LOC106342172, LOC106342828, LOC106343979